# Aminopropylcadaverine Biosynthesis (SMP0471443)

Organism: Neisseria elongata subsp. glycolytica ATCC 29315
Category: Metabolite Pathway / Metabolic
Propagated by homology from SMP0002053

## Genes in the diagram
speE

## Compounds and other labels in the diagram
5'-Methylthioadenosine; Aminopropylcadaverine; Cadaverine; Carbon dioxide; Decarboxy-SAM; Hydrogen Ion; L-Lysine

## Description
Aminopropylcadaverine, a polyamine, is the final product of aminopropylcadaverine biosynthesis pathway. Polyamines are involved in protein synthesis, DNA and RNA related processes, as well as the facilitation of cell stress resistance and membrane integrity; therefore polyamines are essential for cell growth. In this pathway, L-lysine is produced by lysine biosynthesis, then lysine decarboxylase will convert L-lysine into cadaverine. In the final step, spermidine synthase will catalyze cadaverine and decarboxy-SAM to aminopropylcadaverine as well as 5'-Methylthioadenosine.